Lipopolysaccharide biosynthesis in Arsukibacterium tuosuense

Class: Bacterial outer membrane biogenesis. Proteins placed by automatic annotation (unreviewed entries).

Member: 3-deoxy-8-phosphooctulonate synthase (EC 2.5.1.55). Genes: kdsA (SAMN06297280_2430, A0A285J2U3)
  D-arabinose 5-phosphate + phosphoenolpyruvate + H2O = 3-deoxy-alpha-D-manno-2-octulosonate-8-phosphate + phosphate [RHEA:14053]
Member: Kdo2-lipid IVA acyltransferase (EC 2.3.1.241). Genes: lpxL (SAMN06297280_2079, A0A285IWF6)
  an alpha-Kdo-(2->4)-alpha-Kdo-(2->6)-lipid IVA + a fatty acyl-[ACP] = an alpha-Kdo-(2->4)-alpha-Kdo-(2->6)-(acyl)-lipid IVA + holo-[ACP] [RHEA:69396]
